Organism: Utricularia gibba
Source: MapMan bin assignment (PLAZA 5.0)

Genes assigned to this bin (1):
- unitig_0.g2306

MapMan bin: Cell wall organisation > lignin > monolignol biosynthesis > p-coumaroyl shikimate/quinate 3'-hydroxylase (C3'H)
Identifier: 21.6.1.2
Parent bin: Cell wall organisation > lignin > monolignol biosynthesis
